XMP biosynthesis via de novo pathway in Marinobacter lipolyticus SM19

Class: Purine metabolism. Proteins placed by automatic annotation (unreviewed entries).

Sub-pathway: XMP from IMP
Step 1 of 1: IMP dehydrogenase (EC 1.1.1.205). Genes: guaB (MARLIPOL_08639, R8B2J3)
  IMP + NAD(+) + H2O = XMP + NADH + H(+) [RHEA:11708]
